Pathway: Methane metabolism - Paraburkholderia phymatum
KEGG pathway bph00680
Organism: Paraburkholderia phymatum (Prokaryotes > Bacteria > Betaproteobacteria > Paraburkholderia)
Derived from the reference map by orthology, which does not show that the pathway is active here.
Class: Metabolism > Energy metabolism

Methane is metabolized principally by methanotrophs and methanogens in the global carbon cycle. Methanotrophs consume methane as the only source of carbon, while methanogens produce methane as a metabolic byproduct. Methylotrophs, which are microorganisms that can obtain energy for growth by oxidizing one-carbon compounds, such as methanol and methane, are situated between methanotrophs and methanogens. Methanogens can obtain energy for growth by converting a limited number of substrates to methane under anaerobic conditions. Three types of methanogenic pathways are known: CO2 to methane, methanol to methane, and acetate to methane. Methanogens use 2-mercaptoethanesulfonate (CoM; coenzyme M) as the terminal methyl carrier in methanogenesis and have four enzymes for CoM biosynthesis. Coenzyme B-Coenzyme M heterodisulfide reductase (Hdr), requiring for the final reaction steps of methanogenic pathway, is divided into two types: cytoplasmic HdrABC in most methanogens and membrane-bound HdrED in Methanosarcina species. In methanotrophs and methyltrophs methane is oxidized to form formaldehyde, which is at the diverging point for further oxidation to CO2 for energy source and assimilation for biosynthesis. There are three pathways that convert formaldehyde to C2 or C3 compounds: serine pathway, ribulose monophosphate pathway, and xylulose monophosphate pathway. The first two pathways are found in prokaryotes and the third is found in yeast. As a special case of methylotrophs, various amines can be used as carbon sources in trimethylamine metabolism.

Serine biosynthesis, glycerate-3P => serine (module M00020, complete in this genome)
1) 3-Phospho-D-glycerate => 3-Phosphonooxypyruvate. 3-Phospho-D-glycerate + NAD+ <=> 3-Phosphonooxypyruvate + NADH + H+ (R01513, EC 1.1.1.95). Catalysed by D-3-phosphoglycerate dehydrogenase / 2-oxoglutarate reductase: Bphy_0029, Bphy_6028, Bphy_6995.
2) 3-Phosphonooxypyruvate => O-Phospho-L-serine. O-Phospho-L-serine + 2-Oxoglutarate <=> 3-Phosphonooxypyruvate + L-Glutamate (R04173, EC 2.6.1.52). Catalysed by phosphoserine aminotransferase: Bphy_0740.
3) O-Phospho-L-serine => L-Serine. O-Phospho-L-serine + H2O <=> L-Serine + Orthophosphate (R00582, EC 3.1.3.3). Catalysed by phosphoserine phosphatase: Bphy_0978.

Formaldehyde assimilation, serine pathway (module M00346, partly present)
1) Glycine => L-Serine. 5,10-Methylenetetrahydrofolate + Glycine + H2O <=> Tetrahydrofolate + L-Serine (R00945, EC 2.1.2.1). Catalysed by glycine hydroxymethyltransferase: Bphy_2449, Bphy_3303, Bphy_5930, Bphy_6283, Bphy_6867.
2) L-Serine => Hydroxypyruvate. L-Serine + Glyoxylate <=> Hydroxypyruvate + Glycine (R00588, EC 2.6.1.45). Catalysed by alanine-glyoxylate transaminase / serine-glyoxylate transaminase / serine-pyruvate transaminase: Bphy_2424, Bphy_4253, Bphy_5929.
3) Hydroxypyruvate => D-Glycerate. D-Glycerate + NAD+ <=> Hydroxypyruvate + NADH + H+ (R01388, EC 1.1.1.29). Catalysed by glycerate dehydrogenase: Bphy_5928.
4) D-Glycerate => 2-Phospho-D-glycerate. Reaction R08572. No gene is listed for this step.
5) 2-Phospho-D-glycerate <=> Phosphoenolpyruvate. 2-Phospho-D-glycerate <=> Phosphoenolpyruvate + H2O (R00658, EC 4.2.1.11). Catalysed by enolase 1/2/3: Bphy_1439.
6) Phosphoenolpyruvate => Oxaloacetate. Orthophosphate + Oxaloacetate <=> H2O + Phosphoenolpyruvate + CO2 (R00345, EC 4.1.1.31). Catalysed by phosphoenolpyruvate carboxylase: Bphy_2180, Bphy_5925.
7) Oxaloacetate => (S)-Malate. (S)-Malate + NAD+ <=> Oxaloacetate + NADH + H+ (R00342, EC 1.1.1.37). Catalysed by malate dehydrogenase: Bphy_4358.
8) (S)-Malate => L-Malyl-CoA. ATP + (S)-Malate + CoA <=> ADP + Orthophosphate + L-Malyl-CoA (R01256, EC 6.2.1.9). Catalysed by malate-CoA ligase subunit alpha: Bphy_5926; malate-CoA ligase subunit beta: Bphy_5927.
9) L-Malyl-CoA => Glyoxylate. L-Malyl-CoA <=> Acetyl-CoA + Glyoxylate (R00473, EC 4.1.3.24). Catalysed by malyl-CoA/(S)-citramalyl-CoA lyase: Bphy_5924.
10) Glyoxylate => Glycine. Reaction R00588 (Bphy_2424, Bphy_4253, Bphy_5929), as in step 2 of module M00346.

Methanofuran biosynthesis (module M00935, partly present)
1) D-Glyceraldehyde 3-phosphate => (5-Formylfuran-3-yl)methyl phosphate. (5-Formylfuran-3-yl)methyl phosphate + Orthophosphate + 2 H2O <=> 2 D-Glyceraldehyde 3-phosphate (R10935, EC 4.2.3.153). Catalysed by (5-formylfuran-3-yl)methyl phosphate synthase: Bphy_5939, Bphy_6499.
2) (5-Formylfuran-3-yl)methyl phosphate => [5-(Aminomethyl)furan-3-yl]methyl phosphate. Reaction R11038. No gene is listed for this step.
3) [5-(Aminomethyl)furan-3-yl]methyl phosphate => [5-(Aminomethyl)furan-3-yl]methyl diphosphate. [5-(Aminomethyl)furan-3-yl]methyl phosphate + ATP <=> [5-(Aminomethyl)furan-3-yl]methyl diphosphate + ADP (R11039, EC 2.7.4.31). Catalysed by 5-(aminomethyl)-3-furanmethanol phosphate kinase: Bphy_5938.
4) New starting compound: L-Tyrosine => Tyramine. Reaction R00736. No gene is listed for this step.
5) Tyramine => gamma-Glutamyltyramine. ATP + Tyramine + L-Glutamate <=> ADP + Orthophosphate + gamma-Glutamyltyramine (R10902, EC 6.3.4.24). Catalysed by tyramine---L-glutamate ligase: Bphy_5936, Bphy_6502.
6) [5-(Aminomethyl)furan-3-yl]methyl diphosphate + gamma-Glutamyltyramine => (4-{4-[2-(gamma-L-Glutamylamino)ethyl]phenoxymethyl}furan-2-yl)methanamine. [5-(Aminomethyl)furan-3-yl]methyl diphosphate + gamma-Glutamyltyramine <=> (4-{4-[2-(gamma-L-Glutamylamino)ethyl]phenoxymethyl}furan-2-yl)methanamine + Diphosphate (R11040, EC 2.5.1.131). Catalysed by (4-(4-[2-(gamma-L-glutamylamino)ethyl]phenoxymethyl)furan-2-yl)methanamine synthase: Bphy_5937, Bphy_6501.

Formaldehyde assimilation, xylulose monophosphate pathway (module M00344, partly present)
1) Formaldehyde => Glycerone. Reaction R01440. No gene is listed for this step.
2) Glycerone => Glycerone phosphate. Reaction R01011. No gene is listed for this step.
3) Glycerone phosphate <=> D-Fructose 1,6-bisphosphate. D-Fructose 1,6-bisphosphate <=> Glycerone phosphate + D-Glyceraldehyde 3-phosphate (R01068, EC 4.1.2.13). Catalysed by fructose-bisphosphate aldolase, class I: Bphy_3578; fructose-bisphosphate aldolase, class II: Bphy_0461.
4) D-Fructose 1,6-bisphosphate => D-Fructose 6-phosphate. D-Fructose 1,6-bisphosphate + H2O <=> D-Fructose 6-phosphate + Orthophosphate (R00762, EC 3.1.3.11). Catalysed by fructose-1,6-bisphosphatase I: Bphy_0685, Bphy_5951, Bphy_6494.

Further reactions
CO2 => Formylmethanofuran. Formylmethanofuran + 2 Oxidized ferredoxin + H2O <=> Methanofuran + 2 Reduced ferredoxin + CO2 + 2 H+ (R03015, EC 1.2.7.12). Catalysed by formylmethanofuran dehydrogenase subunit A: Bphy_5934, Bphy_6505; formylmethanofuran dehydrogenase subunit B: Bphy_5935, Bphy_6504; formylmethanofuran dehydrogenase subunit C: Bphy_5932, Bphy_6507.
Formylmethanofuran => 5-Formyl-5,6,7,8-tetrahydromethanopterin. Formylmethanofuran + 5,6,7,8-Tetrahydromethanopterin <=> Methanofuran + 5-Formyl-5,6,7,8-tetrahydromethanopterin (R03390, EC 2.3.1.101). Catalysed by formylmethanofuran--tetrahydromethanopterin N-formyltransferase: Bphy_5933, Bphy_6506.
5-Formyl-5,6,7,8-tetrahydromethanopterin <=> 5,10-Methenyltetrahydromethanopterin. 5,10-Methenyltetrahydromethanopterin + H2O <=> 5-Formyl-5,6,7,8-tetrahydromethanopterin + H+ (R03464, EC 3.5.4.27). Catalysed by methenyltetrahydromethanopterin cyclohydrolase: Bphy_5946, Bphy_6484.
Acetate <=> Acetyl phosphate. ATP + Acetate <=> ADP + Acetyl phosphate (R00315, EC 2.7.2.1). Catalysed by acetate kinase: Bphy_3686.
Acetyl phosphate <=> Acetyl-CoA. Acetyl-CoA + Orthophosphate <=> CoA + Acetyl phosphate (R00230, EC 2.3.1.8). Catalysed by phosphate acetyltransferase: Bphy_3685, Bphy_6206.
Acetate <=> Acetyl-CoA. ATP + Acetate + CoA <=> AMP + Diphosphate + Acetyl-CoA (R00235, EC 6.2.1.1). Catalysed by acetyl-CoA synthetase: Bphy_1850, Bphy_1938, Bphy_4939, Bphy_5127, Bphy_7028.
(2R)-3-Sulfolactate => 3-Sulfopyruvate. (2R)-3-Sulfolactate + NAD+ <=> 3-Sulfopyruvate + NADH + H+ (R07136, EC 1.1.1.37). Catalysed by malate dehydrogenase: Bphy_4358.
D-Fructose 6-phosphate => D-Fructose 1,6-bisphosphate. ATP + D-Fructose 6-phosphate <=> ADP + D-Fructose 1,6-bisphosphate (R00756, EC 2.7.1.11). Catalysed by 6-phosphofructokinase 2: Bphy_1098.
Methanol => Formaldehyde. Methanol + 2 Ferricytochrome cL <=> Formaldehyde + 2 Ferrocytochrome cL + 2 H+ (R01146, EC 1.1.2.10). Catalysed by lanthanide-dependent methanol dehydrogenase: Bphy_6478.
L-Serine => 5,10-Methylenetetrahydromethanopterin. L-Serine + 5,6,7,8-Tetrahydromethanopterin <=> 5,10-Methylenetetrahydromethanopterin + Glycine + H2O (R09099, EC 2.1.2.1). Catalysed by glycine hydroxymethyltransferase: Bphy_2449, Bphy_3303, Bphy_5930, Bphy_6283, Bphy_6867.
5,10-Methylenetetrahydromethanopterin => 5,10-Methenyltetrahydromethanopterin. 5,10-Methylenetetrahydromethanopterin + NADP+ <=> 5,10-Methenyltetrahydromethanopterin + NADPH (R08059, EC 1.5.1.-). Catalysed by methylene-tetrahydromethanopterin dehydrogenase: Bphy_5948, Bphy_6482.
2-Phospho-D-glycerate <=> 3-Phospho-D-glycerate (R01518, EC 5.4.2.11). Catalysed by 2,3-bisphosphoglycerate-dependent phosphoglycerate mutase: Bphy_0266; 2,3-bisphosphoglycerate-dependent phosphoglycerate mutase: Bphy_2558.
Formate => CO2. Formate + NAD+ <=> H+ + CO2 + NADH (R00519, EC 1.17.1.9). Catalysed by formate dehydrogenase major subunit: Bphy_0727, Bphy_4517, Bphy_4518; formate dehydrogenase iron-sulfur subunit: Bphy_0728, Bphy_4519; formate dehydrogenase subunit delta: Bphy_0726; formate dehydrogenase subunit gamma: Bphy_0729, Bphy_4520.
Formylmethanofuran => Formate. Formylmethanofuran + H2O <=> Formate + Methanofuran (R08060, EC 1.2.7.12). Catalysed by formylmethanofuran dehydrogenase subunit A: Bphy_5934, Bphy_6505; formylmethanofuran dehydrogenase subunit B: Bphy_5935, Bphy_6504; formylmethanofuran dehydrogenase subunit C: Bphy_5932, Bphy_6507.
Pyruvate => Phosphoenolpyruvate. ATP + Pyruvate + H2O <=> AMP + Phosphoenolpyruvate + Orthophosphate (R00199, EC 2.7.9.2). Catalysed by pyruvate, water dikinase: Bphy_1099, Bphy_1321.
Methylamine => Formaldehyde. Methylamine + H2O + 2 Amicyanin <=> Formaldehyde + Ammonia + 2 Reduced amicyanin + 2 H+ (R00606, EC 1.4.9.1). Catalysed by methylamine dehydrogenase light chain: Bphy_3812; methylamine dehydrogenase heavy chain: Bphy_3809.
Formaldehyde => Formate. Formaldehyde + NAD+ + H2O <=> Formate + NADH + H+ (R00604, EC 1.2.1.46). Catalysed by glutathione-independent formaldehyde dehydrogenase: Bphy_3307.
S-(Hydroxymethyl)glutathione => S-Formylglutathione. S-(Hydroxymethyl)glutathione + NAD+ <=> S-Formylglutathione + NADH + H+ (R06983, EC 1.1.1.284). Catalysed by S-(hydroxymethyl)glutathione dehydrogenase / alcohol dehydrogenase: Bphy_0483.
S-Formylglutathione => Formate. S-Formylglutathione + H2O <=> Formate + Glutathione (R00527, EC 3.1.2.12). Catalysed by S-formylglutathione hydrolase: Bphy_0484.
5,6,7,8-Tetrahydromethanopterin + Formaldehyde => 5,10-Methylenetetrahydromethanopterin. 5,6,7,8-Tetrahydromethanopterin + Formaldehyde <=> 5,10-Methylenetetrahydromethanopterin + H2O (R08058, EC 4.2.1.147). Catalysed by 5,6,7,8-tetrahydromethanopterin hydro-lyase: Bphy_5474, Bphy_6487.
Methylamine => N-Methyl-L-glutamate. Methylamine + L-Glutamate <=> Ammonia + N-Methyl-L-glutamate (R01586, EC 2.1.1.21). Catalysed by methylamine---glutamate N-methyltransferase subunit A: Bphy_5919; methylamine---glutamate N-methyltransferase subunit B: Bphy_5920; methylamine---glutamate N-methyltransferase subunit C: Bphy_5921.
Dimethylamine => Methylamine. Dimethylamine + H2O + Electron-transferring flavoprotein <=> Methylamine + Formaldehyde + Reduced electron-transferring flavoprotein (R01588, EC 1.5.8.1). Catalysed by dimethylamine/trimethylamine dehydrogenase: Bphy_5960.
Trimethylamine => Dimethylamine. Trimethylamine + H2O + Electron-transferring flavoprotein <=> Dimethylamine + Formaldehyde + Reduced electron-transferring flavoprotein (R02511, EC 1.5.8.2). Catalysed by dimethylamine/trimethylamine dehydrogenase: Bphy_5960.

Other genes on the map
Bphy_3803: conserved hypothetical protein [K16256]
Bphy_3804: von Willebrand factor type A [K16257]
Bphy_3805: putative MxaK-like protein [K16258]
Bphy_3806: putative MxaL-like protein [K16259]

Compounds on the reference map, across all species
CO2; Pyruvate; Acetyl-CoA; Acetate; Oxaloacetate; Glycine; Glyoxylate; Formate; L-Serine; Formaldehyde; Phosphoenolpyruvate; L-Tyrosine; D-Fructose 6-phosphate; Tetrahydrofolate; Glycerone phosphate; D-Glyceraldehyde 3-phosphate; Methanol; 5,10-Methylenetetrahydrofolate; (S)-Malate; Hydroxypyruvate; Glycerone; 3-Phospho-D-glycerate; D-Ribulose 5-phosphate; Methylamine; Acetyl phosphate; D-Xylulose 5-phosphate; CO; D-Glycerate; 2-Oxoadipate; D-Fructose 1,6-bisphosphate; Tyramine; Dimethylamine; Trimethylamine; Sulfoacetaldehyde; 2-Phospho-D-glycerate; Methanofuran; Coenzyme F420; Formylmethanofuran; O-Phospho-L-serine; S-Formylglutathione; N-Methyl-L-glutamate; Reduced coenzyme F420; Trimethylamine N-oxide; 5,6,7,8-Tetrahydromethanopterin; 5-Formyl-5,6,7,8-tetrahydromethanopterin; Methane; 3-Phosphonooxypyruvate; Coenzyme M; 2-(Methylthio)ethanesulfonate; 5,10-Methenyltetrahydromethanopterin; L-Malyl-CoA; 5,10-Methylenetetrahydromethanopterin; 5-Methyl-5,6,7,8-tetrahydromethanopterin; Coenzyme B; 5-Amino-6-(1-D-ribitylamino)uracil; Coenzyme M 7-mercaptoheptanoylthreonine-phosphate heterodisulfide; 3-Sulfopyruvate; D-arabino-Hex-3-ulose 6-phosphate; (2R)-O-Phospho-3-sulfolactate; (2R)-3-Sulfolactate; S-(Hydroxymethyl)glutathione; (R)-(Homo)2-citrate; 2-Oxopimelate; 2-Oxosuberate; 7-Oxoheptanoic acid; 7-Mercaptoheptanoic acid; 7-Mercaptoheptanoylthreonine; (-)-threo-Iso(homo)2-citrate; (R)-(Homo)3-citrate; (-)-threo-Iso(homo)3-citrate; 5-Methyl-H4SPT; Tetrahydrosarcinapterin; Coenzyme F420-3; Coenzyme F420-1; Coenzyme F420-0; 7,8-Didemethyl-8-hydroxy-5-deazariboflavin; (2S)-Lactyl-2-diphospho-5'-guanosine; (2S)-2-Phospholactate; cis-(Homo)2-aconitate; cis-(Homo)3-aconitate; gamma-Glutamyltyramine; (5-Formylfuran-3-yl)methyl phosphate; [5-(Aminomethyl)furan-3-yl]methyl phosphate; [5-(Aminomethyl)furan-3-yl]methyl diphosphate; (4-{4-[2-(gamma-L-Glutamylamino)ethyl]phenoxymethyl}furan-2-yl)methanamine; 5-Amino-5-(4-hydroxybenzyl)-6-(D-ribitylimino)-5,6-dihydrouracil; Dehydro coenzyme F420-0; Enolpyruvoyl-2-diphospho-5'-guanosine

Modules complete in this genome
Serine biosynthesis, glycerate-3P => serine (M00020)

Related pathways
Glycolysis / Gluconeogenesis; Pentose phosphate pathway; Glycine, serine and threonine metabolism; Lysine biosynthesis; Glyoxylate and dicarboxylate metabolism; Other carbon fixation pathways; Riboflavin metabolism; Folate biosynthesis; Nitrogen metabolism; Sulfur metabolism
